Organism: Hymenobacter lutimineralis. Proteins placed by automatic annotation (unreviewed entries).

Sub-pathway: hydrogen sulfide from sulfite (NADPH route)
Step 1 of 1: assimilatory sulfite reductase (NADPH) (EC 1.8.1.2). Genes: cysI (FY528_08675, A0A5D6V396)
  hydrogen sulfide + 3 NADP(+) + 3 H2O = sulfite + 3 NADPH + 4 H(+) [RHEA:13801]

Pathway: hydrogen sulfide biosynthesis (sulfur metabolism) in Hymenobacter lutimineralis.
